A KEGG organism pathway
Organism: Pseudomonas cannabina pv. alisalensis (Prokaryotes > Bacteria > other Gammaproteobacteria > Pseudomonas)
Derived from the reference map by orthology, which does not show that the pathway is active here.

Reactions
  4-Chloro-L-lysine => 2-Amino-4-chloro-4-pentenoic acid. 4-Chloro-L-lysine + Reduced acceptor + Oxygen <=> 2-Amino-4-chloro-4-pentenoic acid + Acceptor + Formaldehyde + Ammonia + H2O (R12408, EC 1.14.99.-). Catalysed by 4-chloro-allylglycine synthase: JGS08_03340.
  O-Phospho-L-serine => N-[(2S)-2-Amino-2-carboxyethyl]-L-glutamate. O-Phospho-L-serine + L-Glutamate <=> N-[(2S)-2-Amino-2-carboxyethyl]-L-glutamate + Orthophosphate (R11705, EC 2.5.1.140). Catalysed by N-(2-amino-2-carboxyethyl)-L-glutamate synthase: sbnA (JGS08_12670).
  2-[(2-Aminoethylcarbamoyl)methyl]-2-hydroxybutanedioate => 2-[(L-Alanin-3-ylcarbamoyl)methyl]-3-(2-aminoethylcarbamoyl)-2-hydroxypropanoate. ATP + 2-[(2-Aminoethylcarbamoyl)methyl]-2-hydroxybutanedioate + L-2,3-Diaminopropanoate <=> AMP + Diphosphate + 2-[(L-Alanin-3-ylcarbamoyl)methyl]-3-(2-aminoethylcarbamoyl)-2-hydroxypropanoate (R12311, EC 6.3.2.55). Catalysed by 2-[(L-alanin-3-ylcarbamoyl)methyl]-3-(2-aminoethylcarbamoyl)-2-hydroxypropanoate/diaminobutyryl-citryl-ethanolamine synthase: JGS08_13335.
  2-[(L-Alanin-3-ylcarbamoyl)methyl]-3-(2-aminoethylcarbamoyl)-2-hydroxypropanoate => Staphyloferrin B. ATP + 2-[(L-Alanin-3-ylcarbamoyl)methyl]-3-(2-aminoethylcarbamoyl)-2-hydroxypropanoate + 2-Oxoglutarate <=> AMP + Diphosphate + Staphyloferrin B (R12312, EC 6.3.2.56). Catalysed by staphyloferrin B/achromobactin synthase: JGS08_13325.

Name of this pathway: Biosynthesis of various other secondary metabolites - Pseudomonas cannabina pv. alisalensis
KEGG pathway pcab00997
Class: Metabolism > Biosynthesis of other secondary metabolites
